# Lysine biosynthesis - Sulfurovum sp. NBC37-1
KEGG pathway sun00300
Organism: Sulfurovum sp. NBC37-1 (Prokaryotes > Bacteria > Campylobacterota > Sulfurovum)
Derived from the reference map by orthology, which does not show that the pathway is active here.
Class: Metabolism > Amino acid metabolism

Lysine biosynthesis, succinyl-DAP pathway, aspartate => lysine (module M00016, complete in this genome):
Step 1: L-Aspartate => 4-Phospho-L-aspartate. ATP + L-Aspartate <=> ADP + 4-Phospho-L-aspartate (R00480, EC 2.7.2.4). Catalysed by aspartate kinase: SUN_0456.
Step 2: 4-Phospho-L-aspartate => L-Aspartate 4-semialdehyde. L-Aspartate 4-semialdehyde + Orthophosphate + NADP+ <=> 4-Phospho-L-aspartate + NADPH + H+ (R02291, EC 1.2.1.11). Catalysed by aspartate-semialdehyde dehydrogenase: SUN_1615.
Step 3: L-Aspartate 4-semialdehyde => (2S,4S)-4-Hydroxy-2,3,4,5-tetrahydrodipicolinate. L-Aspartate 4-semialdehyde + Pyruvate <=> (2S,4S)-4-Hydroxy-2,3,4,5-tetrahydrodipicolinate + H2O (R10147, EC 4.3.3.7). Catalysed by 4-hydroxy-tetrahydrodipicolinate synthase: dapA (SUN_0809).
Step 4: (2S,4S)-4-Hydroxy-2,3,4,5-tetrahydrodipicolinate => 2,3,4,5-Tetrahydrodipicolinate. 2,3,4,5-Tetrahydrodipicolinate + NAD+ + H2O <=> (2S,4S)-4-Hydroxy-2,3,4,5-tetrahydrodipicolinate + NADH + H+ (R04198, EC 1.17.1.8). Catalysed by 4-hydroxy-tetrahydrodipicolinate reductase: dapB (SUN_0235). Alternatively: 2,3,4,5-Tetrahydrodipicolinate + NADP+ + H2O <=> (2S,4S)-4-Hydroxy-2,3,4,5-tetrahydrodipicolinate + NADPH + H+ (R04199, EC 1.17.1.8). Catalysed by 4-hydroxy-tetrahydrodipicolinate reductase: dapB.
Step 5: 2,3,4,5-Tetrahydrodipicolinate => N-Succinyl-2-L-amino-6-oxoheptanedioate. Succinyl-CoA + 2,3,4,5-Tetrahydrodipicolinate + H2O <=> CoA + N-Succinyl-2-L-amino-6-oxoheptanedioate (R04365, EC 2.3.1.117). Catalysed by 2,3,4,5-tetrahydropyridine-2,6-dicarboxylate N-succinyltransferase: SUN_1588.
Step 6: N-Succinyl-2-L-amino-6-oxoheptanedioate <=> N-Succinyl-LL-2,6-diaminoheptanedioate. N-Succinyl-LL-2,6-diaminoheptanedioate + 2-Oxoglutarate <=> N-Succinyl-2-L-amino-6-oxoheptanedioate + L-Glutamate (R04475, EC 2.6.1.17). Catalysed by acetylornithine/N-succinyldiaminopimelate aminotransferase: SUN_0591.
Step 7: N-Succinyl-LL-2,6-diaminoheptanedioate => LL-2,6-Diaminoheptanedioate. N-Succinyl-LL-2,6-diaminoheptanedioate + H2O <=> Succinate + LL-2,6-Diaminoheptanedioate (R02734, EC 3.5.1.18). Catalysed by succinyl-diaminopimelate desuccinylase: dapE (SUN_0489).
Step 8: LL-2,6-Diaminoheptanedioate <=> meso-2,6-Diaminoheptanedioate (R02735, EC 5.1.1.7). Catalysed by diaminopimelate epimerase: dapF (SUN_2410).
Step 9: meso-2,6-Diaminoheptanedioate => L-Lysine. meso-2,6-Diaminoheptanedioate <=> L-Lysine + CO2 (R00451, EC 4.1.1.20). Catalysed by diaminopimelate decarboxylase: lysA (SUN_2058).

Further reactions:
- N6-(L-1,3-Dicarboxypropyl)-L-lysine <=> L-Lysine. N6-(L-1,3-Dicarboxypropyl)-L-lysine + NAD+ + H2O <=> L-Lysine + 2-Oxoglutarate + NADH + H+ (R00715, EC 1.5.1.7). Catalysed by saccharopine dehydrogenase (NAD+, L-lysine forming): SUN_1368.
- meso-2,6-Diaminoheptanedioate => UDP-N-acetylmuramoyl-L-alanyl-gamma-D-glutamyl-meso-2,6-diaminopimelate. ATP + UDP-N-acetylmuramoyl-L-alanyl-D-glutamate + meso-2,6-Diaminoheptanedioate <=> ADP + Orthophosphate + UDP-N-acetylmuramoyl-L-alanyl-gamma-D-glutamyl-meso-2,6-diaminopimelate (R02788, EC 6.3.2.13). Catalysed by UDP-N-acetylmuramoyl-L-alanyl-D-glutamate--2,6-diaminopimelate ligase: murE (SUN_2285).
- UDP-N-acetylmuramoyl-L-alanyl-gamma-D-glutamyl-meso-2,6-diaminopimelate => UDP-N-acetylmuramoyl-L-alanyl-D-glutamyl-6-carboxy-L-lysyl-D-alanyl-D-alanine. ATP + UDP-N-acetylmuramoyl-L-alanyl-gamma-D-glutamyl-meso-2,6-diaminopimelate + D-Alanyl-D-alanine <=> ADP + Orthophosphate + UDP-N-acetylmuramoyl-L-alanyl-D-glutamyl-6-carboxy-L-lysyl-D-alanyl-D-alanine (R04617, EC 6.3.2.10). Catalysed by UDP-N-acetylmuramoyl-tripeptide--D-alanyl-D-alanine ligase: SUN_0832.
- L-Homoserine <=> L-Aspartate 4-semialdehyde. L-Homoserine + NAD+ <=> L-Aspartate 4-semialdehyde + NADH + H+ (R01773, EC 1.1.1.3). Catalysed by homoserine dehydrogenase: SUN_0225.
- L-Homoserine <=> L-Aspartate 4-semialdehyde. L-Homoserine + NADP+ <=> L-Aspartate 4-semialdehyde + NADPH + H+ (R01775, EC 1.1.1.3). Catalysed by homoserine dehydrogenase: SUN_0225.

Modules complete in this genome:
- Lysine biosynthesis, succinyl-DAP pathway, aspartate => lysine (M00016)
